Porphyrin metabolism - Thermus antranikianii
KEGG pathway tant00860
Organism: Thermus antranikianii (Prokaryotes > Bacteria > Deinococcota > Thermus)
The steps and any description are KEGG's general ones. This genome's genes are matched to them by orthology.
Class: Metabolism > Metabolism of cofactors and vitamins

Porphyrins are a group of chemical compounds with the backbone ring structure consisting of four linked pyrrole units. Metal complexes of porphyrins, as well as those of corrinoids with the one-carbon shorter ring structure, play important biological roles. They include iron-containing heme, magnesium-containing chlorophyll, nickel-containing coenzyme F430 and cobalt-containing cobamide (such as vitamin B12 coenzyme) as shown in this map.

Heme biosynthesis, bacteria, glutamyl-tRNA => coproporphyrin III => heme (module M00926, complete in this genome):
1. L-Glutamyl-tRNA(Glu) => (S)-4-Amino-5-oxopentanoate. L-Glutamyl-tRNA(Glu) + NADPH + H+ <=> (S)-4-Amino-5-oxopentanoate + tRNA(Glu) + NADP+ (R04109, EC 1.2.1.70). Catalysed by glutamyl-tRNA reductase: hemA (KNN15_02425).
2. (S)-4-Amino-5-oxopentanoate => 5-Aminolevulinate. 5-Aminolevulinate <=> (S)-4-Amino-5-oxopentanoate (R02272, EC 5.4.3.8). Catalysed by glutamate-1-semialdehyde 2,1-aminomutase: hemL (KNN15_11505).
3. 5-Aminolevulinate => Porphobilinogen. 2 5-Aminolevulinate <=> Porphobilinogen + 2 H2O (R00036, EC 4.2.1.24). Catalysed by porphobilinogen synthase: hemB (KNN15_02225).
4. Porphobilinogen => Hydroxymethylbilane. 4 Porphobilinogen + H2O <=> Hydroxymethylbilane + 4 Ammonia (R00084, EC 2.5.1.61). Catalysed by hydroxymethylbilane synthase: hemC (KNN15_04740).
5. Hydroxymethylbilane => Uroporphyrinogen III. Hydroxymethylbilane <=> Uroporphyrinogen III + H2O (R03165, EC 4.2.1.75). Catalysed by uroporphyrinogen-III synthase: KNN15_02430, KNN15_10920.
6. Uroporphyrinogen III => Coproporphyrinogen III. Uroporphyrinogen III <=> Coproporphyrinogen III + 4 CO2 (R03197, EC 4.1.1.37). Catalysed by uroporphyrinogen decarboxylase: hemE (KNN15_00225).
7. Coproporphyrinogen III => Coproporphyrin III. Coproporphyrinogen III + 3 Oxygen <=> Coproporphyrin III + 3 Hydrogen peroxide (R04178, EC 1.3.3.15). Catalysed by protoporphyrinogen/coproporphyrinogen III oxidase: hemG (KNN15_00235).
8. Coproporphyrin III => Fe-coproporphyrin III. Fe-coproporphyrin III + 2 H+ <=> Coproporphyrin III + Fe2+ (R11329, EC 4.99.1.9). Catalysed by protoporphyrin/coproporphyrin ferrochelatase: hemH (KNN15_00230).
9. Fe-coproporphyrin III => Heme. Fe-coproporphyrin III + 2 Hydrogen peroxide <=> Heme + 2 CO2 + 4 H2O (R11522, EC 1.3.98.5). Catalysed by hydrogen peroxide-dependent heme synthase: KNN15_05465.

Heme biosynthesis, plants and bacteria, glutamate => heme (module M00121, partly present):
1. L-Glutamate => L-Glutamyl-tRNA(Glu). tRNA(Glu) + L-Glutamate + ATP <=> L-Glutamyl-tRNA(Glu) + Diphosphate + AMP (R05578, EC 6.1.1.17). Catalysed by glutamyl-tRNA synthetase: KNN15_07425.
2. L-Glutamyl-tRNA(Glu) => (S)-4-Amino-5-oxopentanoate. Reaction R04109 (hemA), as in step 1 of module M00926.
3. (S)-4-Amino-5-oxopentanoate => 5-Aminolevulinate. Reaction R02272 (hemL), as in step 2 of module M00926.
4. 5-Aminolevulinate => Porphobilinogen. Reaction R00036 (hemB), as in step 3 of module M00926.
5. Porphobilinogen => Hydroxymethylbilane. Reaction R00084 (hemC), as in step 4 of module M00926.
6. Hydroxymethylbilane => Uroporphyrinogen III. Reaction R03165 (KNN15_02430, KNN15_10920), as in step 5 of module M00926.
7. Uroporphyrinogen III => Coproporphyrinogen III. Reaction R03197 (hemE), as in step 6 of module M00926.
8. Coproporphyrinogen III => Protoporphyrinogen IX. Reaction R03220 or R06895. No gene is listed for this step.
9. Protoporphyrinogen IX => Protoporphyrin. Protoporphyrinogen IX + 3 Oxygen <=> Protoporphyrin + 3 Hydrogen peroxide (R03222, EC 1.3.3.4). Catalysed by protoporphyrinogen/coproporphyrinogen III oxidase: hemG.
10. Protoporphyrin => Heme. Protoporphyrin + Fe2+ <=> Heme + 2 H+ (R00310, EC 4.98.1.1). Catalysed by protoporphyrin/coproporphyrin ferrochelatase: hemH.

Siroheme biosynthesis, glutamyl-tRNA => siroheme (module M00846, partly present):
1. L-Glutamyl-tRNA(Glu) => (S)-4-Amino-5-oxopentanoate. Reaction R04109 (hemA), as in step 1 of module M00926.
2. (S)-4-Amino-5-oxopentanoate => 5-Aminolevulinate. Reaction R02272 (hemL), as in step 2 of module M00926.
3. 5-Aminolevulinate => Porphobilinogen. Reaction R00036 (hemB), as in step 3 of module M00926.
4. Porphobilinogen => Hydroxymethylbilane. Reaction R00084 (hemC), as in step 4 of module M00926.
5. Hydroxymethylbilane => Uroporphyrinogen III. Reaction R03165 (KNN15_02430, KNN15_10920), as in step 5 of module M00926.
6. Uroporphyrinogen III => Precorrin 2. 2 S-Adenosyl-L-methionine + Uroporphyrinogen III <=> 2 S-Adenosyl-L-homocysteine + Precorrin 2 (R03194, EC 2.1.1.107). Catalysed by uroporphyrin-III C-methyltransferase: cobA (KNN15_10900).
7. Precorrin 2 => Sirohydrochlorin. Precorrin 2 + NAD+ <=> Sirohydrochlorin + NADH + H+ (R03947, EC 1.3.1.76). Catalysed by precorrin-2 dehydrogenase: KNN15_10915.
8. Sirohydrochlorin => Siroheme. Reaction R02864. No gene is listed for this step.

Cobalamin biosynthesis, cobyrinate a,c-diamide => cobalamin (module M00122, partly present):
1. Cob(II)yrinate a,c diamide => Adenosyl cobyrinate a,c diamide. 2 ATP + 2 Cob(II)yrinate a,c diamide + [Reduced NADPH---hemoprotein reductase] <=> 2 Triphosphate + 2 Adenosyl cobyrinate a,c diamide + [Oxidized NADPH---hemoprotein reductase] (R12184, EC 2.5.1.17). Catalysed by cob(I)alamin adenosyltransferase: KNN15_03970; cob(I)alamin adenosyltransferase: cobO (KNN15_10880).
2. Adenosyl cobyrinate a,c diamide => Adenosyl cobyrinate hexaamide. Adenosyl cobyrinate a,c diamide + 4 L-Glutamine + 4 ATP + 4 H2O <=> Adenosyl cobyrinate hexaamide + 4 L-Glutamate + 4 Orthophosphate + 4 ADP (R05225, EC 6.3.5.10). Catalysed by adenosylcobyric acid synthase: KNN15_10340.
3. Adenosyl cobyrinate hexaamide => Adenosyl cobinamide. ATP + Adenosyl cobyrinate hexaamide + (R)-1-Aminopropan-2-ol <=> ADP + Orthophosphate + Adenosyl cobinamide (R07302, EC 6.3.1.10). Catalysed by adenosylcobinamide-phosphate synthase: cbiB (KNN15_10845).
4. Adenosyl cobinamide => Adenosyl cobinamide phosphate. Reaction R05221 or R06558. No gene is listed for this step.
  Alternative to steps 3-4: Adenosyl cobyrinate hexaamide => Adenosyl cobinamide phosphate. Adenosyl cobyrinate hexaamide + D-1-Aminopropan-2-ol O-phosphate + ATP <=> Adenosyl cobinamide phosphate + ADP + Orthophosphate (R06529, EC 6.3.1.10). Catalysed by adenosylcobinamide-phosphate synthase: cbiB.
5. Adenosyl cobinamide phosphate => Adenosine-GDP-cobinamide. Reaction R05222. No gene is listed for this step.
6. New starting compound: Dimethylbenzimidazole => N1-(5-Phospho-alpha-D-ribosyl)-5,6-dimethylbenzimidazole. Nicotinate D-ribonucleotide + Dimethylbenzimidazole <=> Nicotinate + N1-(5-Phospho-alpha-D-ribosyl)-5,6-dimethylbenzimidazole + H+ (R04148, EC 2.4.2.21). Catalysed by nicotinate-nucleotide--dimethylbenzimidazole phosphoribosyltransferase: cobT (KNN15_10870).
7. N1-(5-Phospho-alpha-D-ribosyl)-5,6-dimethylbenzimidazole => alpha-Ribazole. Reaction R04594. No gene is listed for this step.
8. Adenosine-GDP-cobinamide + alpha-Ribazole => Cobamide coenzyme. Cobamide coenzyme + GMP <=> Adenosine-GDP-cobinamide + alpha-Ribazole (R05223, EC 2.7.8.26). Catalysed by adenosylcobinamide-GDP ribazoletransferase: KNN15_10875.

Further reactions:
  Cobyrinate => Cob(II)yrinate a,c diamide. Cobyrinate + 2 L-Glutamine + 2 ATP + 2 H2O <=> Cob(II)yrinate a,c diamide + 2 L-Glutamate + 2 ADP + 2 Orthophosphate (R05815, EC 6.3.5.11). Catalysed by cobyrinic acid a,c-diamide synthase: KNN15_10890.
  Hydrogenobyrinate => Hydrogenobyrinate a,c diamide. Hydrogenobyrinate + 2 L-Glutamine + 2 ATP + 2 H2O <=> Hydrogenobyrinate a,c diamide + 2 Orthophosphate + 2 L-Glutamate + 2 ADP (R05224, EC 6.3.5.9). Catalysed by cobyrinic acid a,c-diamide synthase: KNN15_10890.
  Fe-coproporphyrin III => Heme. Fe-coproporphyrin III + 2 S-Adenosyl-L-methionine <=> Heme + 2 CO2 + 2 5'-Deoxyadenosine + 2 L-Methionine (R12002, EC 1.3.98.6). Catalysed by AdoMet-dependent heme synthase: KNN15_00370, KNN15_04230.
  Cob(I)yrinate a,c diamide => Adenosyl cobyrinate a,c diamide. Cob(I)yrinate a,c diamide + ATP <=> Adenosyl cobyrinate a,c diamide + Triphosphate (R05220, EC 2.5.1.17). Catalysed by cob(I)alamin adenosyltransferase: KNN15_03970; cob(I)alamin adenosyltransferase: cobO.
  Uroporphyrinogen I => Coproporphyrinogen I. Uroporphyrinogen I <=> Coproporphyrinogen I + 4 CO2 (R04972, EC 4.1.1.37). Catalysed by uroporphyrinogen decarboxylase: hemE.
  Protoporphyrin => Magnesium protoporphyrin. ATP + Protoporphyrin + Magnesium cation + H2O <=> ADP + Orthophosphate + Magnesium protoporphyrin + 2 H+ (R03877, EC 6.6.1.1). Catalysed by magnesium chelatase subunit I: KNN15_10010.
  Fe2+ => Fe3+. Oxygen + 4 Fe2+ + 4 H+ <=> 4 Fe3+ + 2 H2O (R00078, EC 1.16.3.1). Catalysed by bacterioferritin: bfr (KNN15_11125).
  Heme => Heme O. Heme + H2O + trans,trans-Farnesyl diphosphate <=> Heme O + Diphosphate (R07411, EC 2.5.1.141). Catalysed by heme o synthase: KNN15_04585.
  Cob(I)alamin => Cobamide coenzyme. ATP + Cob(I)alamin <=> Triphosphate + Cobamide coenzyme (R01492, EC 2.5.1.17). Catalysed by cob(I)alamin adenosyltransferase: KNN15_03970; cob(I)alamin adenosyltransferase: cobO.
  Cobinamide => Adenosyl cobinamide. ATP + Cobinamide <=> Triphosphate + Adenosyl cobinamide (R07268, EC 2.5.1.17). Catalysed by cob(I)alamin adenosyltransferase: KNN15_03970; cob(I)alamin adenosyltransferase: cobO.

Modules complete in this genome:
  Heme biosynthesis, bacteria, glutamyl-tRNA => coproporphyrin III => heme (M00926)
